Organism: Cynoglossus semilaevis. Proteins placed by automatic annotation (unreviewed entries).

Member: hexokinase (EC 2.7.1.1); glucokinase (EC 2.7.1.2). Genes: ENSCSEG00000014119.1 (A0A3P8WC30), ENSCSEG00000020559.1 (A0A3P8WXM9)
  D-glucose + ATP = D-glucose 6-phosphate + ADP + H(+) [RHEA:17825]
  a D-hexose + ATP = a D-hexose 6-phosphate + ADP + H(+) [RHEA:22740]
Member: hexokinase (EC 2.7.1.1); glucokinase (EC 2.7.1.2). Genes: ENSCSEG00000009719.1 (A0A3P8VLI0), ENSCSEG00000014091.1 (A0A3P8W3H9), ENSCSEG00000016497.1 (A0A3P8WEC1), ENSCSEG00000016486.1 (A0A3P8WJW5), ENSCSEG00000020535.1 (A0A3P8WX87)
  D-glucose + ATP = D-glucose 6-phosphate + ADP + H(+) [RHEA:17825]
  a D-hexose + ATP = a D-hexose 6-phosphate + ADP + H(+) [RHEA:22740]
  D-fructose + ATP = D-fructose 6-phosphate + ADP + H(+) [RHEA:16125]
Member: hexokinase (EC 2.7.1.1); glucokinase (EC 2.7.1.2). Genes: GK (A0A0H3WED5), ENSCSEG00000019959.1 (A0A3P8WXC3)
  D-glucose + ATP = D-glucose 6-phosphate + ADP + H(+) [RHEA:17825]
  a D-hexose + ATP = a D-hexose 6-phosphate + ADP + H(+) [RHEA:22740]
  D-fructose + ATP = D-fructose 6-phosphate + ADP + H(+) [RHEA:16125]
  D-mannose + ATP = D-mannose 6-phosphate + ADP + H(+) [RHEA:11028]

Pathway: hexose metabolism (carbohydrate metabolism) in Cynoglossus semilaevis.
